Organism: Desulfomicrobium orale DSM 12838. Proteins placed by automatic annotation (unreviewed entries).

Sub-pathway: lipid IV(A) from (3R)-3-hydroxytetradecanoyl-[acyl-carrier-protein] and UDP-N-acetyl-alpha-D-glucosamine
Step 1 of 6: acyl-[acyl-carrier-protein]--UDP-N-acetylglucosamine O-acyltransferase (EC 2.3.1.129). Genes: lpxA (AXF15_01995, A0A0X8JNH8)
  a (3R)-hydroxyacyl-[ACP] + UDP-N-acetyl-alpha-D-glucosamine = a UDP-3-O-[(3R)-3-hydroxyacyl]-N-acetyl-alpha-D-glucosamine + holo-[ACP] [RHEA:67812]
Step 2 of 6: UDP-3-O-acyl-N-acetylglucosamine deacetylase (EC 3.5.1.108). Genes: lpxC (AXF15_01125, A0A0X8JNW6)
  a UDP-3-O-[(3R)-3-hydroxyacyl]-N-acetyl-alpha-D-glucosamine + H2O = a UDP-3-O-[(3R)-3-hydroxyacyl]-alpha-D-glucosamine + acetate [RHEA:67816]
Step 6 of 6: tetraacyldisaccharide 4'-kinase (EC 2.7.1.130). Genes: lpxK (AXF15_07155, A0A109W610)
  a lipid A disaccharide + ATP = a lipid IVA + ADP + H(+) [RHEA:67840]

Pathway: lipid IV(A) biosynthesis (glycolipid biosynthesis) in Desulfomicrobium orale DSM 12838.
